A KEGG organism pathway
Organism: Drosophila yakuba (Eukaryotes > Animals > Insects > Diptera)
The steps and any description are KEGG's general ones. This genome's genes are matched to them by orthology.

Reaction sequence 1:
1) beta-D-Glucose 6-phosphate => D-Glucono-1,5-lactone 6-phosphate. beta-D-Glucose 6-phosphate + NADP+ <=> D-Glucono-1,5-lactone 6-phosphate + NADPH + H+ (R02736, EC 1.1.1.363, 1.1.1.49). Catalysed by glucose-6-phosphate 1-dehydrogenase: Dyak_Zw (Dyak_GE15864), Dyak_GE19513, Dyak_GE22705. Alternatively: beta-D-Glucose 6-phosphate + NAD+ <=> D-Glucono-1,5-lactone 6-phosphate + NADH + H+ (R10907, EC 1.1.1.363). Catalysed by glucose-6-phosphate 1-dehydrogenase: Dyak_Zw, Dyak_GE19513, Dyak_GE22705.
2) D-Glucono-1,5-lactone 6-phosphate => 6-Phospho-D-gluconate. D-Glucono-1,5-lactone 6-phosphate + H2O <=> 6-Phospho-D-gluconate (R02035, EC 3.1.1.31). Catalysed by 6-phosphogluconolactonase: Dyak_GE17861.
3) 6-Phospho-D-gluconate => D-Ribulose 5-phosphate. 6-Phospho-D-gluconate + NADP+ <=> D-Ribulose 5-phosphate + CO2 + NADPH + H+ (R01528, EC 1.1.1.44). Catalysed by 6-phosphogluconate dehydrogenase: Dyak_Pgd (Dyak_GE16239). Alternatively: 6-Phospho-D-gluconate + NAD+ <=> D-Ribulose 5-phosphate + CO2 + NADH + H+ (R10221, EC 1.1.1.343). Catalysed by 6-phosphogluconate dehydrogenase: Dyak_Pgd.
4) D-Ribulose 5-phosphate <=> D-Xylulose 5-phosphate (R01529, EC 5.1.3.1). Catalysed by ribulose-phosphate 3-epimerase: Dyak_GE23827.
5) From the product of step 3: D-Ribulose 5-phosphate <=> D-Ribose 5-phosphate. D-Ribose 5-phosphate <=> D-Ribulose 5-phosphate (R01056, EC 5.3.1.6). Catalysed by ribose 5-phosphate isomerase A: Dyak_GE14279.
6) D-Ribose 5-phosphate + D-Xylulose 5-phosphate <=> Sedoheptulose 7-phosphate + D-Glyceraldehyde 3-phosphate. Sedoheptulose 7-phosphate + D-Glyceraldehyde 3-phosphate <=> D-Ribose 5-phosphate + D-Xylulose 5-phosphate (R01641, EC 2.2.1.1). Catalysed by transketolase: Dyak_GE22080, Dyak_GE25892.
7) Sedoheptulose 7-phosphate + D-Glyceraldehyde 3-phosphate <=> D-Erythrose 4-phosphate + D-Fructose 6-phosphate (R08575, EC 2.2.1.2). Catalysed by transaldolase: Dyak_Tal (Dyak_GE14343).
8) D-Erythrose 4-phosphate + D-Xylulose 5-phosphate <=> D-Fructose 6-phosphate + D-Glyceraldehyde 3-phosphate. D-Fructose 6-phosphate + D-Glyceraldehyde 3-phosphate <=> D-Erythrose 4-phosphate + D-Xylulose 5-phosphate (R01067, EC 2.2.1.1). Catalysed by transketolase: Dyak_GE22080, Dyak_GE25892.
9) D-Fructose 6-phosphate <=> alpha-D-Glucose 6-phosphate. alpha-D-Glucose 6-phosphate <=> D-Fructose 6-phosphate (R13199, EC 5.3.1.9). Catalysed by glucose-6-phosphate isomerase: Dyak_Pgi (Dyak_GE22729).
10) alpha-D-Glucose 6-phosphate <=> beta-D-Glucose 6-phosphate (R02739, EC 5.3.1.9). Catalysed by glucose-6-phosphate isomerase: Dyak_Pgi.

Further reactions:
- D-Fructose 6-phosphate => D-Fructose 1,6-bisphosphate. ATP + D-Fructose 6-phosphate <=> ADP + D-Fructose 1,6-bisphosphate (R00756, EC 2.7.1.11). Catalysed by 6-phosphofructokinase 1: Dyak_Pfk (Dyak_GE19339).
- D-Fructose 1,6-bisphosphate <=> D-Glyceraldehyde 3-phosphate. D-Fructose 1,6-bisphosphate <=> Glycerone phosphate + D-Glyceraldehyde 3-phosphate (R01068, EC 4.1.2.13). Catalysed by fructose-bisphosphate aldolase, class I: Dyak_GE10635, Dyak_GE23665.
- D-Ribose 5-phosphate <=> 5-Phospho-alpha-D-ribose 1-diphosphate. ATP + D-Ribose 5-phosphate <=> AMP + 5-Phospho-alpha-D-ribose 1-diphosphate (R01049, EC 2.7.6.1). Catalysed by ribose-phosphate pyrophosphokinase: Dyak_GE21218.
- D-Fructose 1,6-bisphosphate => D-Fructose 6-phosphate. D-Fructose 1,6-bisphosphate + H2O <=> D-Fructose 6-phosphate + Orthophosphate (R00762, EC 3.1.3.11). Catalysed by fructose-1,6-bisphosphatase I: Dyak_GE12630.
- alpha-D-Glucose 6-phosphate <=> beta-D-Fructose 6-phosphate (R02740, EC 5.3.1.9). Catalysed by glucose-6-phosphate isomerase: Dyak_Pgi.
- D-Glycerate => 2-Phospho-D-glycerate. D-Glycerate + ATP <=> 2-Phospho-D-glycerate + ADP (R08572, EC 2.7.1.165). Catalysed by glycerate 2-kinase: Dyak_GE18155.
- D-Glucose => D-Glucono-1,5-lactone. D-Glucose + Quinone <=> D-Glucono-1,5-lactone + Hydroquinone (R00305, EC 1.1.5.9). Catalysed by glucose 1-dehydrogenase (FAD, quinone): Dyak_Gld (Dyak_GE25798).
- D-Ribose <=> D-Ribose 5-phosphate. ATP + D-Ribose <=> ADP + D-Ribose 5-phosphate (R01051, EC 2.7.1.15). Catalysed by ribokinase: Dyak_GE16624, Dyak_GE28821.
- alpha-D-Ribose 1-phosphate <=> D-Ribose 5-phosphate (R01057, EC 5.4.2.2, 5.4.2.7). Catalysed by phosphoglucomutase: Dyak_GE22565, Dyak_Pgm (Dyak_GE22586); phosphoglucomutase / phosphopentomutase: Dyak_GE12285.
- 2-Deoxy-D-ribose 1-phosphate <=> 2-Deoxy-D-ribose 5-phosphate (R02749, EC 5.4.2.7). Catalysed by phosphoglucomutase / phosphopentomutase: Dyak_GE12285.
- 2-Deoxy-D-ribose 5-phosphate <=> D-Glyceraldehyde 3-phosphate. 2-Deoxy-D-ribose 5-phosphate <=> D-Glyceraldehyde 3-phosphate + Acetaldehyde (R01066, EC 4.1.2.4). Catalysed by deoxyribose-phosphate aldolase: Dyak_GE12463.
- Deoxyribose <=> 2-Deoxy-D-ribose 5-phosphate. 2-Deoxy-D-ribose 5-phosphate + ADP <=> Deoxyribose + ATP (R02750, EC 2.7.1.15). Catalysed by ribokinase: Dyak_GE16624, Dyak_GE28821.

The pathway described above: Pentose phosphate pathway - Drosophila yakuba
KEGG pathway dya00030
Class: Metabolism > Carbohydrate metabolism

Modules complete in this genome:
- Pentose phosphate pathway (Pentose phosphate cycle) (M00004)
- PRPP biosynthesis, ribose-5P => PRPP (M00005)
- Pentose phosphate pathway, oxidative phase, glucose-6P => ribulose-5P (M00006)
- Pentose phosphate pathway, non-oxidative phase, fructose-6P => ribose-5P (M00007)
